# RNA polymerase - Georgenia yuyongxinii
KEGG pathway gyu03020
Organism: Georgenia yuyongxinii (Prokaryotes > Bacteria > Actinomycetota > Georgenia)
Derived from the reference map by orthology, which does not show that the pathway is active here.
Class: Genetic Information Processing > Transcription

Genes
* rpoB (FE374_15880): DNA-directed RNA polymerase subunit beta [K03043; EC 2.7.7.6]
* FE374_15875: DNA-directed RNA polymerase subunit beta' [K03046; EC 2.7.7.6]
* FE374_15695: DNA-directed RNA polymerase subunit alpha [K03040; EC 2.7.7.6]
* FE374_09920: DNA-directed RNA polymerase subunit omega [K03060; EC 2.7.7.6]
